Regulon: AT2G33550 targets
Species: Arabidopsis thaliana
Database: PlantRegMap
Family: Trihelix
Product: Homeodomain-like superfamily protein
Method: promoter scan with the factor's binding motif, no further support

Genes with the motif in their promoter (316):
AAE3, ACBP1, ADA2A, ADK, AGL76, AGL89, AL6, AMK2, APY1, ARFA1F, AT1G05400, AT1G05520, AT1G07330, AT1G08592, AT1G10390, AT1G11510, AT1G11520, AT1G15680, AT1G18940, AT1G20790, AT1G20800, AT1G20810, AT1G21070, AT1G23280, AT1G25682,
AT1G27520, AT1G31510, AT1G35183, AT1G35320, AT1G40129, AT1G40390, AT1G43310, AT1G45000, AT1G47820, AT1G48180, AT1G51400, AT1G51430, AT1G52670, AT1G53541, AT1G53543, AT1G53660, AT1G58050, AT1G60340, AT1G61990, AT1G62900, AT1G63790, AT1G64260, AT1G64540, AT1G66070, AT1G70190,
AT1G73230, AT1G76980, AT1G77530, AT1G77940, AT1G79010, AT1G79950, AT2G03660, AT2G04740, AT2G05220, AT2G05765, AT2G10560, AT2G17043, AT2G18010, AT2G20805, AT2G22060, AT2G32315, AT2G32320, AT2G34123, AT2G37240, AT2G38150, AT2G38950, AT2G39240, AT2G39650, AT2G39725, AT2G40350,
AT2G41120, AT2G47020, AT2G47610, AT3G02420, AT3G02430, AT3G05320, AT3G07750, AT3G10060, AT3G13335, AT3G13690, AT3G14700, AT3G16750, AT3G16760, AT3G16780, AT3G18957, AT3G19610, AT3G19740, AT3G19890, AT3G20710, AT3G21080, AT3G22700, AT3G22870, AT3G24360, AT3G24929, AT3G25030,
AT3G27050, AT3G27290, AT3G27680, AT3G28590, AT3G28630, AT3G29636, AT3G42380, AT3G43110, AT3G43574, AT3G44060, AT3G44620, AT3G44690, AT3G44810, AT3G45160, AT3G45560, AT3G45935, AT3G46050, AT3G48275, AT3G49420, AT3G49770, AT3G50230, AT3G51190, AT3G52030, AT3G52760, AT3G52765,
AT3G52990, AT3G53294, AT3G55672, AT3G56180, AT3G56680, AT3G57000, AT3G59160, AT3G59490, AT3G59500, AT3G59540, AT3G59840, AT3G62630, AT3G63540, AT4G00320, AT4G00467, AT4G01700, AT4G01895, AT4G02340, AT4G04370, AT4G05080, AT4G05270, AT4G08151, AT4G08949, AT4G09870, AT4G10596,
AT4G11020, AT4G12617, AT4G16030, AT4G16447, AT4G16710, AT4G17616, AT4G18450, AT4G18725, AT4G26540, AT4G30097, AT4G30100, AT4G30750, AT4G30760, AT4G31130, AT4G32240, AT4G32250, AT4G33280, AT4G33290, AT4G33985, AT4G35710, AT4G36790, AT4G39380, AT5G02520, AT5G03000, AT5G03100,
AT5G03445, AT5G03705, AT5G03710, AT5G03745, AT5G06165, AT5G07160, AT5G07490, AT5G07610, AT5G08270, AT5G09340, AT5G09540, AT5G09700, AT5G11980, AT5G15700, AT5G16160, AT5G16380, AT5G19315, AT5G19875, AT5G25430, AT5G25870, AT5G26280, AT5G26749, AT5G27860, AT5G28090, AT5G28900,
AT5G36160, AT5G37170, AT5G37430, AT5G40290, AT5G40340, AT5G40470, AT5G40810, AT5G43200, AT5G44730, AT5G52410, AT5G53260, AT5G55270, AT5G56370, ATKRS-1, ATU2AF65A, AUG6, AXL, AXR4, BLOS2, CDC20.5, CIPK19, ckl4, CYP706A5, CYP71B31, CYP86B1,
CYP86C2, CYP89A9, EDA14, EDA36, EDA41, EDA7, EIF4A-III, emb1417, ENT1, EX2, EXO70H7, EXT10, FIB1, GAE3, GAPC1, GATA4, GDC1, GDI, HMGB3, IMP4, IP5PI, IQD27, ISU2, ISU3, KCS16,
KEA4, KELP, KIN11, LIF2, LIP2, LNO1, LPA19, LRB3, LYK5, MAC5B, MAP70-4, MEE50, MEKK3, MIR157d, MIR406, MIR828, MTSSB, MYB79, MYB94, NAC062, NDB4, NRP1, OMR1, OPT7, OVA5,
PA200, PAHX, PAT2, PBS3, PCNA2, PGSIP6, PIL5, PIMT1, PLDALPHA1, PLDP2, PME38, PnsL3, PRA1.G2, PSD1, RAN1, RBCS1B, RHC2A, RLM3, RLP45, RMA2, RNS2, RPL16B, RPL27AB, RPP13, RPS5B,
RS31a, SCL1, SPP1, SQE6, STRS2, SUVR4, TET17, TIF3H1, TOM6, TPK1, TPX2, TT5, UBC22, VHA-E3, VPS2.2, ZEU1
